One subsystem of Path2Models BMID000000140835, a genome-scale metabolic model of Zea mays: 14 reactions and 30 genes.
The model assigns no subsystems; reactions are grouped by the KEGG pathway of their KEGG reaction, so a group may be only a fragment of its pathway. Arrows are two-way because the pipeline did not curate directions.

- H(+) + uracil + NADPH <-> NADP(+) + 5,6-dihydrouracil in the intracellular. 5,6-Dihydrouracil:NADP+ oxidoreductase (EC 1.3.1.1, 1.3.1.2), encoded by LOC100274265.
- H2O + 5,6-dihydrouracil <-> H(+) + N-carbamoyl-beta-alaninate in the intracellular. 5,6-Dihydrouracil amidohydrolase (EC 3.5.2.2), encoded by LOC100272767.
- 2 H(+) + H2O + N-carbamoyl-beta-alaninate <-> CO(2) + beta-alanine zwitterion + NH4(+) in the intracellular. N-Carbamoyl-beta-alanine amidohydrolase (EC 3.5.1.6), encoded by LOC100283449.
- H(+) + diphosphate(3-) + AMP + (R)-pantothenate <-> beta-alanine zwitterion + ATP + (R)-pantoate in the intracellular. (R)-Pantoate:beta-alanine ligase (AMP-forming) (EC 6.3.2.1), encoded by LOC100191171.
- H(+) + L-aspartate(1-) <-> CO(2) + beta-alanine zwitterion in the intracellular. L-aspartate 1-carboxy-lyase (beta-alanine-forming) (EC 4.1.1.11, 4.1.1.15), encoded by LOC100191549 or 100192055 or LOC100273302 or LOC100284394 or LOC100284551 or LOC100381655.
- H2O + 3-ammoniopropanal + NAD(+) <-> 2 H(+) + NADH(2-) + beta-alanine zwitterion in the intracellular. 3-aminopropanal:NAD+ oxidoreductase (EC 1.2.1.-, 1.2.1.19, 1.2.1.3, 1.2.1.5, 1.2.1.8), encoded by LOC100280692 or LOC100281700 or LOC100282748 or LOC100284774 or LOC100285809 or LOC100382449 or 100382968 or LOC542567 or LOC732806.
- H2O + 4-ammoniobutanal + NAD(+) <-> 2 H(+) + NADH(2-) + 4-aminobutanoate in the intracellular. 4-aminobutanal:NAD+ 1-oxidoreductase (EC 1.2.1.-, 1.2.1.19, 1.2.1.3), encoded by LOC100280692 or LOC100281700 or LOC100282748 or LOC100284774 or LOC100285809 or LOC100382449 or 100382968 or LOC542567 or LOC732806.
- CoA + 3-oxopropanoate + NAD(+) <-> NADH(2-) + CO(2) + acetyl-CoA(4-) in the intracellular. 3-Oxopropanoate:NAD+ oxidoreductase (decarboxylating, CoA-acetylating) (EC 1.2.1.-, 1.2.1.18, 1.2.1.27), encoded by LOC100274311.
- CO(2) + acetyl-CoA(4-) + NADPH <-> CoA + 3-oxopropanoate + NADP(+) in the intracellular. 3-Oxopropanoate:NADP+ oxidoreductase (decarboxylating, CoA-acetylating) (EC 1.2.1.-, 1.2.1.18), encoded by LOC100274311.
- H(+) + NADH(2-) + uracil <-> 5,6-dihydrouracil + NAD(+) in the intracellular. 5,6-Dihydrouracil:NAD+ oxidoreductase (EC 1.3.1.1), encoded by LOC100274265.
- H2O + propane-1,3-diamine + dioxygen <-> NH4(+) + hydrogen peroxide + 3-ammoniopropanal in the intracellular. primary-amine oxidase (EC 1.4.3.21, 1.4.3.22, 1.4.3.6), encoded by LOC100383438.
- H(+) + 5'-S-methyl-5'-thioadenosine + spermine(4+) <-> spermidine(3+) + S-adenosylmethioninaminium in the intracellular. S-adenosylmethioninamine:spermidine 3-aminopropyltransferase (EC 2.5.1.16, 2.5.1.22), encoded by LOC100272866 or LOC100282908 or LOC100282933 or LOC732743.
- H(+) + CoA + 3-hydroxypropanoate <-> 3-hydroxypropanoyl-CoA(4-) + H2O in the intracellular. R03158 (EC 3.1.2.4), encoded by LOC100283469 or LOC100283686 or LOC100283920.
- H2O + acryloyl-CoA(4-) <-> 3-hydroxypropanoyl-CoA(4-) in the intracellular. 3-Hydroxypropionyl-CoA hydro-lyase (EC 4.2.1.116, 4.2.1.17), encoded by LOC100281695 or LOC100285945.

Genes: LOC100274265, LOC100272767, LOC100283449, LOC100280692, LOC100281700, LOC100282748, LOC100284774, LOC100285809, LOC100382449, 100382968, LOC542567, LOC732806, LOC100272866, LOC100282908, LOC100282933, LOC732743, LOC100283469, LOC100283686, LOC100283920, LOC100274311, LOC100191171, LOC100191549, 100192055, LOC100273302, LOC100284394, LOC100284551, LOC100381655, LOC100383438, LOC100281695, LOC100285945

Subsystem: beta-Alanine metabolism